Organism: Brachybacterium aquaticum. Proteins placed by automatic annotation (unreviewed entries).

Sub-pathway: UMP from uracil
Step 1 of 1: uracil phosphoribosyltransferase (EC 2.4.2.9). Genes: upp (HNR70_002479, A0A841ACU5)
  UMP + diphosphate = 5-phospho-alpha-D-ribose 1-diphosphate + uracil [RHEA:13017]

Pathway: UMP biosynthesis via salvage pathway (pyrimidine metabolism) in Brachybacterium aquaticum.
